One subsystem of Phyllobacterium_sp__MAG_01__testmultiplegenomes_RAST_fbamodel_SEED_model (TheMEMOLab/SalmonMicrobialGenomeAtlas_SMGA), a genome-scale metabolic model of Phyllobacterium sp.: 4 reactions and 12 genes.
The model file names no subsystems; reactions are grouped by the subsystem or pathway that their identifiers have in BiGG, VMH, KEGG or MetaCyc, so a group may be only a fragment of its pathway.

- ATP + Glycerol => ADP + H+ + Glycerol-3-phosphate in the cytosol_0. ATP:glycerol 3-phosphotransferase (EC 2.7.1.30), encoded by Phyllobacterium_sp._MAG_01__testmultiplegenomes.RAST.CDS.39.
- NAD + Glycerol <=> NADH + H+ + D-Glyceraldehyde in the cytosol_0. Glycerol:NAD+ oxidoreductase (EC 1.1.1.-, 1.1.1.1, 1.1.1.21), encoded by Phyllobacterium_sp._MAG_01__testmultiplegenomes.RAST.CDS.1783 or Phyllobacterium_sp._MAG_01__testmultiplegenomes.RAST.CDS.1311.
- H2O + NAD + D-Glyceraldehyde => NADH + 2 H+ + Glycerate in the cytosol_0. D-Glyceraldehyde:NAD+ oxidoreductase (EC 1.2.1.3), encoded by Phyllobacterium_sp._MAG_01__testmultiplegenomes.RAST.CDS.1837 or Phyllobacterium_sp._MAG_01__testmultiplegenomes.RAST.CDS.3725 or Phyllobacterium_sp._MAG_01__testmultiplegenomes.RAST.CDS.1128 or Phyllobacterium_sp._MAG_01__testmultiplegenomes.RAST.CDS.1501 or Phyllobacterium_sp._MAG_01__testmultiplegenomes.RAST.CDS.1675 or Phyllobacterium_sp._MAG_01__testmultiplegenomes.RAST.CDS.3244 or Phyllobacterium_sp._MAG_01__testmultiplegenomes.RAST.CDS.1041.
- ATP + Glycerone => ADP + H+ + Glycerone-phosphate in the cytosol_0. ATP:glycerone phosphotransferase (EC 2.7.1.29), encoded by Phyllobacterium_sp._MAG_01__testmultiplegenomes.RAST.CDS.975 or Phyllobacterium_sp._MAG_01__testmultiplegenomes.RAST.CDS.976.

Genes: Phyllobacterium_sp._MAG_01__testmultiplegenomes.RAST.CDS.39, Phyllobacterium_sp._MAG_01__testmultiplegenomes.RAST.CDS.1783, Phyllobacterium_sp._MAG_01__testmultiplegenomes.RAST.CDS.1311, Phyllobacterium_sp._MAG_01__testmultiplegenomes.RAST.CDS.975, Phyllobacterium_sp._MAG_01__testmultiplegenomes.RAST.CDS.976, Phyllobacterium_sp._MAG_01__testmultiplegenomes.RAST.CDS.1837, Phyllobacterium_sp._MAG_01__testmultiplegenomes.RAST.CDS.3725, Phyllobacterium_sp._MAG_01__testmultiplegenomes.RAST.CDS.1128, Phyllobacterium_sp._MAG_01__testmultiplegenomes.RAST.CDS.1501, Phyllobacterium_sp._MAG_01__testmultiplegenomes.RAST.CDS.1675, Phyllobacterium_sp._MAG_01__testmultiplegenomes.RAST.CDS.3244, Phyllobacterium_sp._MAG_01__testmultiplegenomes.RAST.CDS.1041

Subsystem: Glycerolipid metabolism